Organism: Musa acuminata
Source: BananaCyc enzyme list, placed on PMN pathways by enzyme name (computationally predicted pathway/genome database)

Reactions in order:
1. sucrose + H2O => β-D-fructofuranose + D-glucopyranose (EC 3.2.1.26, 3.2.1.48)
   no enzyme is linked to this step in the database
2. D-glucopyranose + ATP => D-glucopyranose 6-phosphate + ADP + H+ (EC 2.7.1.1, 2.7.1.2)
   enzyme: hexokinase, encoded by MA01_G05010, MA11_G05730, MA06_G07130, MA06_G28110, MA03_G16610, MA03_G29300, MA03_G32880, MA08_G09550, MA08_G09560, MA08_G28220, MA08_G29950, MA09_G05860, MA01_G00820
3. α-D-glucose 6-phosphate <=> β-D-fructofuranose 6-phosphate (EC 5.3.1.9)
   enzyme: glucose-6-phosphate isomerase, encoded by MA10_G24940, MA10_G28640, MA07_G08070, MA09_G14520
4. β-D-fructofuranose + ATP => H+ + β-D-fructofuranose 6-phosphate + ADP (EC 2.7.1.4)
   enzyme: fructokinase, encoded by MA10_G13930, MA10_G16460, MA01_G05390, MA11_G08450, MA06_G01570, MA11_G17680, MA06_G13970, MA06_G19740, MA03_G16610, MA02_G02410, MA03_G22670, MA04_G16060, MA05_G05600
   follows step 1

Genes (29): MA01_G05010, MA11_G05730, MA06_G07130, MA06_G28110, MA03_G16610, MA03_G29300, MA03_G32880, MA08_G09550, MA08_G09560, MA08_G28220, MA08_G29950, MA09_G05860, MA01_G00820, MA10_G24940, MA10_G28640, MA07_G08070, MA09_G14520, MA10_G13930, MA10_G16460, MA01_G05390, MA11_G08450, MA06_G01570, MA11_G17680, MA06_G13970, MA06_G19740, MA02_G02410, MA03_G22670, MA04_G16060, MA05_G05600

This is the pathway sucrose degradation III (sucrose invertase)

Identifier: PWY-621
Synonyms: sucrose mobilization
Pathway class: Sucrose Degradation
Part of: superpathway of sucrose and starch metabolism I (non-photosynthetic tissue)
Evidence in the reference record: computational

Summary (from the reference record of this pathway):
In plants, sucrose is cleaved by either invertase or sucrose synthase. Invertase activity is found in the cytoplasm, vacuole, and apoplast, whereas sucrose cleavage by sucrose synthase is only found in the cytoplasm. Hexoses derived from sucrose degradation are used to meet the energy and substrate requirements for plant growth or are used in the synthesis of fructans, starch, and cellulose.
